Pyridoxal 5'-phosphate biosynthesis in Fusarium verticillioides 7600

Class: Cofactor biosynthesis. Proteins placed by automatic annotation (unreviewed entries).

Member: pyridoxal 5'-phosphate synthase (glutamine hydrolyzing) (EC 4.3.3.6). Genes: FVEG_06021 (W7MBY9)
  aldehydo-D-ribose 5-phosphate + D-glyceraldehyde 3-phosphate + L-glutamine = pyridoxal 5'-phosphate + L-glutamate + phosphate + 3 H2O + H(+) [RHEA:31507]
